Adrenergic signaling in cardiomyocytes - Zonotrichia leucophrys gambelii (white-crowned sparrow)
KEGG pathway zle04261
Organism: Zonotrichia leucophrys gambelii (white-crowned sparrow) (Eukaryotes > Animals > Birds > Passeriformes)
The steps and any description are KEGG's general ones. This genome's genes are matched to them by orthology.
Only part of this genome's gene assignments is listed here.
Class: Organismal Systems > Circulatory system

Interactions and regulation (reference wiring, genes placed by orthology)
  L-Noradrenaline activates ADRB1 and ADRB2.
  ADRB1 activates GNAS.
  GNAS activates ADCY1 group (ADCY1, ADCY2, ADCY3, ADCY5, ADCY6, ADCY7, ADCY8, ADCY9).
  ADCY1 group activates RAPGEF3/RAPGEF4.
  RAPGEF3/RAPGEF4 activates MAPK11 group (MAPK11, MAPK12, MAPK13, MAPK14).
  ADRB2 activates GNAS and GNAI1/GNAI2/GNAI3.
  GNAI1/GNAI2/GNAI3 activates MAPK1 and PIK3CG/PIK3R5/PIK3R6.
  PIK3CG/PIK3R5/PIK3R6 activates AKT3/AKT1/AKT2.
  L-Adrenaline activates ADRB1 and ADRB2.
  Isoproterenol activates ADRB1 and ADRB2.
  KCNK2 binds POPDC1/POPDC2/POPDC3.
  3',5'-Cyclic AMP activates PRKACB and POPDC1/POPDC2/POPDC3.
  PRKACB activates ATP1B4 group (ATP1B4, ATP1B3, ATP1B1, ATP1B2, FXYD2, 135441997 [ATP1A]), SLC9A1, KCNQ1/KCNE1/135456204 [KCNQ1], ATP2B1 group (ATP2B1, ATP2B2, ATP2B4, 135460211 [ATP2B]), SLC8A2/SLC8A1/SLC8A3, SCN1B/SCN4B/135443558 [SCN5A], CACNA1C group (CACNA1C, CACNA1D, CACNA1F, CACNA1S, CACNB1, CACNB2, CACNB4, CACNA2D1, CACNA2D3, CACNA2D4, CACNG1, CACNG2, CACNG3, CACNG4, CACNG5, 135441931 [CACNG7]), RYR2, PLN, PPP1R1A and CREB1 group (CREB1, ATF2, ATF4, CREB3L1, CREB3L4, CREB3L3, CREB3, CREB3L2, CREB5, 135460604 [ATF6B]) by phosphorylation.
  PLN binds ATP2A2/ATP2A3/ATP2A1.
  PPP1R1A inhibits PPP1CB/PPP1CA/PPP1CC.
  PPP1CB/PPP1CA/PPP1CC activates PLN by dephosphorylation.
  PPP2CB group (PPP2CB, PPP2CA, PPP2R2C, PPP2R2D, PPP2R2B, PPP2R2A, PPP2R3B, PPP2R3C, PPP2R3A, PPP2R5A, PPP2R5D, PPP2R5E, PPP2R5C, 135461003 [PPP2R1]) inhibits CACNA1C group and RYR2 by dephosphorylation.
  Calcium cation activates CALM2 group (CALM2, CALM1, CALML4, 135442829 [CALM], 135458248 [CALM]) and RYR2.
  CALM2 group activates CAMK2D group (CAMK2D, CAMK2G, CAMK2A, CAMK2B).
  CAMK2D group activates SCN1B/SCN4B/135443558 [SCN5A], CACNA1C group and RYR2 by phosphorylation.
  PPP1CB/PPP1CA/PPP1CC inhibits CACNA1C group and RYR2 by dephosphorylation.
  Calcium cation binds TNNC1.
  TNNC1 binds TNNT2.
  TNNT2 dissociates from ACTC1.
  ACTC1 binds MYL2/MYL3/135458375 [MYL4].
  PPP2CB group inhibits PPP1R1A by dephosphorylation.
  L-Noradrenaline activates ADRA1A/ADRA1B/ADRA1D.
  ADRA1A/ADRA1B/ADRA1D activates 135459296 [GNAQ]/135460668 [GNAQ].
  135459296 [GNAQ]/135460668 [GNAQ] activates PLCB1/PLCB4/PLCB2.
  PLCB1/PLCB4/PLCB2 activates Diacylglycerol and D-myo-Inositol 1,4,5-trisphosphate.
  Diacylglycerol activates PRKCA.
  PRKCA activates PPP1R1A by phosphorylation.
  PRKCA activates MAPK1.
  MAPK1 activates RPS6KA5.
  RPS6KA5 activates CREB1 group by phosphorylation.
  L-Adrenaline activates ADRA1A/ADRA1B/ADRA1D.
  AGT activates AGTR1/AGTR2.
  AGTR1/AGTR2 activates 135459296 [GNAQ]/135460668 [GNAQ].
  TPM1/TPM3/TPM4 binds ACTC1.
  Calcium cation activates PRKCA.

Genes
  FXYD2 (135457350): sodium/potassium-transporting ATPase subunit gamma (FXYD domain-containing ion transport regulator 2) [K01538]
  135441997: sodium/potassium-transporting ATPase subunit alpha-3 isoform X1 [K01539; EC 7.2.2.13]
  ATP1B4 (135447795): sodium/potassium-transporting ATPase subunit beta [K01540]
  ATP1B3 (135451441): sodium/potassium-transporting ATPase subunit beta [K01540]
  ATP1B1 (135451982): sodium/potassium-transporting ATPase subunit beta [K01540]
  ATP1B2 (135460538): sodium/potassium-transporting ATPase subunit beta [K01540]
  BCL2 (135444168): apoptosis regulator Bcl-2 [K02161]
  135442829: calmodulin, striated muscle-like [K02183]
  CALM2 (135445839): calmodulin-2 [K02183]
  CALM1 (135448940): calmodulin-1 [K02183]
  CALML4 (135452187): calmodulin-like protein 4 isoform X1 [K02183]
  135458248: calmodulin, striated muscle [K02183]
  PRKCA (135455217): classical protein kinase C alpha type [K02677; EC 2.7.11.13]
  135461003: serine\/threonine-protein phosphatase 2A 65 kDa regulatory subunit A alpha isoform-like [K03456]
  ADRA1A (135456941): adrenergic receptor alpha-1A [K04135]
  ADRA1B (135453813): adrenergic receptor alpha-1B [K04136]
  ADRA1D (135447155): adrenergic receptor alpha-1D [K04137]
  ADRB1 (135449484): adrenergic receptor beta-1 [K04141]
  ADRB2 (135453728): adrenergic receptor beta-2 [K04142]
  AGTR1 (135451882): angiotensin II receptor type 1 [K04166]
  AGTR2 (135447745): angiotensin II receptor type 2 [K04167]
  PRKACB (135451179): cAMP-dependent protein kinase catalytic subunit beta isoform X1 [K04345; EC 2.7.11.11]
  RAPGEF4 (135450095): Rap guanine nucleotide exchange factor 4 [K04351]
  PPP2R2C (135447042): protein phosphatase 2, regulatory subunit B, gamma isoform X1 [K04354]
  PPP2R2D (135449441): serine\/threonine-protein phosphatase 2A 55 kDa regulatory subunit B delta isoform isoform X1 [K04354]
  PPP2R2B (135453516): serine\/threonine-protein phosphatase 2A 55 kDa regulatory subunit B beta isoform isoform X1 [K04354]
  PPP2R2A (135456879): serine\/threonine-protein phosphatase 2A 55 kDa regulatory subunit B alpha isoform isoform X1 [K04354]
  MAPK1 (135454736): mitogen-activated protein kinase 1 [K04371; EC 2.7.11.24]
  ATF4 (135442502): cyclic AMP-dependent transcription factor ATF-4 [K04374]
  PPP2CB (135446897): serine\/threonine-protein phosphatase 2A catalytic subunit beta isoform [K04382; EC 3.1.3.16]
  PPP2CA (135453707): serine\/threonine-protein phosphatase 2A catalytic subunit alpha isoform [K04382; EC 3.1.3.16]
  MAPK11 (135442677): p38 MAP kinase [K04441; EC 2.7.11.24]
  MAPK12 (135442678): p38 MAP kinase [K04441; EC 2.7.11.24]
  MAPK13 (135458221): p38 MAP kinase [K04441; EC 2.7.11.24]
  MAPK14 (135458222): p38 MAP kinase [K04441; EC 2.7.11.24]
  RPS6KA5 (135448048): ribosomal protein S6 kinase alpha-5 [K04445; EC 2.7.11.1]
  ATF2 (135450022): cyclic AMP-dependent transcription factor ATF-2 [K04450]
  AKT3 (135445789): RAC serine/threonine-protein kinase [K04456; EC 2.7.11.1]
  AKT1 (135448072): RAC serine/threonine-protein kinase [K04456; EC 2.7.11.1]
  AKT2 (135460642): RAC serine/threonine-protein kinase [K04456; EC 2.7.11.1]
  CAMK2D (135447020): calcium/calmodulin-dependent protein kinase (CaM kinase) II [K04515; EC 2.7.11.17]
  CAMK2G (135449806): calcium/calmodulin-dependent protein kinase (CaM kinase) II [K04515; EC 2.7.11.17]
  CAMK2A (135453558): calcium/calmodulin-dependent protein kinase (CaM kinase) II [K04515; EC 2.7.11.17]
  CAMK2B (135456863): calcium/calmodulin-dependent protein kinase (CaM kinase) II [K04515; EC 2.7.11.17]
  GNAI1 (135442766): guanine nucleotide-binding protein G(i) subunit alpha [K04630]
  GNAI2 (135453361): guanine nucleotide-binding protein G(i) subunit alpha [K04630]
  GNAI3 (135457999): guanine nucleotide-binding protein G(i) subunit alpha [K04630]
  GNAS (135456032): guanine nucleotide-binding protein G(s) subunit alpha [K04632]
  135459296: guanine nucleotide-binding protein G(q) subunit alpha [K04634]
  135460668: guanine nucleotide-binding protein G(q) subunit alpha-like [K04634]
  135443558: voltage-gated sodium channel type V alpha [K04838]
  SCN1B (135442003): voltage-gated sodium channel type I beta [K04845]
  SCN4B (135457486): voltage-gated sodium channel type IV beta [K04848]
  CACNA1C (135459658): voltage-dependent calcium channel L type alpha-1C [K04850]
  CACNA1D (135453330): voltage-dependent calcium channel L type alpha-1D [K04851]
  CACNA1F (135460883): voltage-dependent calcium channel L type alpha-1F [K04853]
  CACNA1S (135458029): voltage-dependent calcium channel L type alpha-1S [K04857]
  CACNA2D1 (135442769): voltage-dependent calcium channel alpha-2/delta-1 [K04858]
  CACNA2D3 (135453087): voltage-dependent calcium channel alpha-2/delta-3 [K04860]
  CACNA2D4 (135459723): voltage-dependent calcium channel alpha-2/delta-4 [K04861]
  CACNB1 (135458526): voltage-dependent calcium channel beta-1 [K04862]
  CACNB2 (135443677): voltage-dependent calcium channel beta-2 [K04863]
  CACNB4 (135450621): voltage-dependent calcium channel beta-4 [K04865]
  CACNG1 (135455223): voltage-dependent calcium channel gamma-1 [K04866]
  CACNG2 (135442561): voltage-dependent calcium channel gamma-2 [K04867]
  CACNG3 (135454202): voltage-dependent calcium channel gamma-3 [K04868]
  CACNG4 (135455221): voltage-dependent calcium channel gamma-4 [K04869]
  CACNG5 (135455222): voltage-dependent calcium channel gamma-5 [K04870]
  135441931: voltage-dependent calcium channel gamma-7 [K04872]
  KCNE1 (135453478): potassium voltage-gated channel Isk-related subfamily E member 1 [K04894]
  KCNK2 (135445913): potassium channel subfamily K member 2 [K04913]
  KCNQ1 (135448835): potassium voltage-gated channel KQT-like subfamily member 1 [K04926]
  135456204: potassium voltage-gated channel KQT-like subfamily member 1 [K04926]
  RYR2 (135445643): ryanodine receptor 2 [K04962]
  SLC9A1 (135457183): solute carrier family 9 (sodium/hydrogen exchanger), member 1 [K05742]
  SLC8A2 (135441477): solute carrier family 8 (sodium/calcium exchanger) [K05849]
  SLC8A1 (135445983): solute carrier family 8 (sodium/calcium exchanger) [K05849]
  SLC8A3 (135448124): solute carrier family 8 (sodium/calcium exchanger) [K05849]
  ATP2B1 (135442341): P-type Ca2+ transporter type 2B [K05850; EC 7.2.2.10]
  ATP2B2 (135453080): P-type Ca2+ transporter type 2B [K05850; EC 7.2.2.10]
  ATP2B4 (135458019): P-type Ca2+ transporter type 2B [K05850; EC 7.2.2.10]
  135460211: P-type Ca2+ transporter type 2B [K05850; EC 7.2.2.10]
  PLN (135445472): phospholamban [K05852]
  ATP2A2 (135454720): P-type Ca2+ transporter type 2A [K05853; EC 7.2.2.10]
  ATP2A3 (135455678): P-type Ca2+ transporter type 2A [K05853; EC 7.2.2.10]
  ATP2A1 (135460567): P-type Ca2+ transporter type 2A [K05853; EC 7.2.2.10]
  PLCB1 (135446187): phosphatidylinositol phospholipase C, beta [K05858; EC 3.1.4.11]
  PLCB4 (135446188): phosphatidylinositol phospholipase C, beta [K05858; EC 3.1.4.11]
  PLCB2 (135448882): phosphatidylinositol phospholipase C, beta [K05858; EC 3.1.4.11]
  TNNC1 (135453180): troponin C, slow skeletal and cardiac muscles [K05865]
  CREB1 (135450072): cyclic AMP-responsive element-binding protein 1 [K05870]
  PPP1CB (135445837): serine/threonine-protein phosphatase PP1 catalytic subunit [K06269; EC 3.1.3.16]
  PPP1CA (135448984): serine/threonine-protein phosphatase PP1 catalytic subunit [K06269; EC 3.1.3.16]
  PPP1CC (135454483): serine/threonine-protein phosphatase PP1 catalytic subunit [K06269; EC 3.1.3.16]
  RAPGEF3 (135459209): Rap guanine nucleotide exchange factor 3 [K08014]
  ADCY1 (135444019): adenylate cyclase 1 [K08041; EC 4.6.1.1]
  ADCY2 (135444214): adenylate cyclase 2 [K08042; EC 4.6.1.1]
  ADCY3 (135441349): adenylate cyclase 3 [K08043; EC 4.6.1.1]
  ADCY5 (135450684): adenylate cyclase 5 [K08045; EC 4.6.1.1]
  ADCY6 (135459172): adenylate cyclase 6 [K08046; EC 4.6.1.1]
  ADCY7 (135452721): adenylate cyclase 7 [K08047; EC 4.6.1.1]
  ADCY8 (135444676): adenylate cyclase 8 [K08048; EC 4.6.1.1]
  ADCY9 (135454379): adenylate cyclase 9 [K08049; EC 4.6.1.1]
  PPP1R1A (135459226): protein phosphatase 1 regulatory subunit 1A [K08050]
  CREB5 (135443835): cyclic AMP-responsive element-binding protein 5 [K09047]
  CREB3L1 (135448876): cyclic AMP-responsive element-binding protein 3 [K09048]
  CREB3L4 (135457838): cyclic AMP-responsive element-binding protein 3 [K09048]
  CREB3L3 (135458722): cyclic AMP-responsive element-binding protein 3 [K09048]
  CREB3 (135459919): cyclic AMP-responsive element-binding protein 3 [K09048]
  CREB3L2 (135460975): cyclic AMP-responsive element-binding protein 3 [K09048]
  135460604: cyclic AMP-dependent transcription factor ATF-6 beta [K09049]
  TPM3 (135457879): tropomyosin 3 [K09290]
  AGT (135445688): angiotensinogen [K09821]
  MYL2 (135454570): myosin regulatory light chain 2 [K10351]
  TPM1 (135452448): tropomyosin 1 [K10373]
  TPM4 (135458981): tropomyosin 4 [K10375]
  PPP2R3B (135446986): serine\/threonine-protein phosphatase 2A regulatory subunit B'' subunit beta isoform X1 [K11583]
  PPP2R3C (135448230): serine\/threonine-protein phosphatase 2A regulatory subunit B'' subunit gamma isoform X1 [K11583]
  PPP2R3A (135451547): serine\/threonine-protein phosphatase 2A regulatory subunit B'' subunit alpha isoform X1 [K11583]
  PPP2R5A (135445900): serine\/threonine-protein phosphatase 2A 56 kDa regulatory subunit alpha isoform [K11584]
  PPP2R5D (135446091): serine\/threonine-protein phosphatase 2A 56 kDa regulatory subunit delta isoform isoform X1 [K11584]
  PPP2R5E (135448021): serine\/threonine-protein phosphatase 2A 56 kDa regulatory subunit epsilon isoform [K11584]
  PPP2R5C (135448131): serine\/threonine-protein phosphatase 2A 56 kDa regulatory subunit gamma isoform isoform X1 [K11584]
  TNNT2 (135458033): troponin T, cardiac muscle [K12045]
  ACTC1 (135448223): actin, alpha cardiac muscle [K12314]
  MYL3 (135443519): myosin light chain 3 [K12749]
  135458375: myosin light chain 4 [K12750]
  POPDC1 (135446205): blood vessel epicardial substance [K21108]
  PIK3CG (135442725): phosphatidylinositol-4,5-bisphosphate 3-kinase catalytic subunit gamma [K21289; EC 2.7.1.153]
  PIK3R5 (135455401): phosphoinositide-3-kinase regulatory subunit 5/6 [K21290]
  PIK3R6 (135455456): phosphoinositide-3-kinase regulatory subunit 5/6 [K21290]
  POPDC2 (135452436): popeye domain-containing protein 2 [K26206]
  POPDC3 (135446206): popeye domain-containing protein 3 [K26207]
